# Pyrimidine metabolism - Sinorhizobium medicae
KEGG pathway smd00240
Organism: Sinorhizobium medicae (Prokaryotes > Bacteria > Alphaproteobacteria > Sinorhizobium)
Derived from the reference map by orthology, which does not show that the pathway is active here.
Class: Metabolism > Nucleotide metabolism

[Pyrimidine degradation, uracil => beta-alanine, thymine => 3-aminoisobutanoate (module M00046, complete in this genome)]
1) Uracil <=> 5,6-Dihydrouracil. 5,6-Dihydrouracil + NAD+ <=> Uracil + NADH + H+ (R00977, EC 1.3.1.1). Catalysed by dihydropyrimidine dehydrogenase (NAD+) subunit PreT: Smed_2360; dihydropyrimidine dehydrogenase (NAD+) subunit PreA: Smed_2361.
2) 5,6-Dihydrouracil <=> 3-Ureidopropionate. 5,6-Dihydrouracil + H2O <=> 3-Ureidopropionate (R02269, EC 3.5.2.2). Catalysed by dihydropyrimidinase: Smed_2983, Smed_2367.
3) 3-Ureidopropionate => beta-Alanine. 3-Ureidopropionate + H2O <=> beta-Alanine + CO2 + Ammonia (R00905, EC 3.5.1.6). Catalysed by beta-ureidopropionase / N-carbamoyl-L-amino-acid hydrolase: Smed_2366.
4) New starting compound: Thymine <=> (R)-5,6-Dihydrothymine. (R)-5,6-Dihydrothymine + NAD+ <=> Thymine + NADH + H+ (R11026, EC 1.3.1.1). Catalysed by dihydropyrimidine dehydrogenase (NAD+) subunit PreT: Smed_2360; dihydropyrimidine dehydrogenase (NAD+) subunit PreA: Smed_2361.
5) (R)-5,6-Dihydrothymine <=> (R)-3-Ureidoisobutyrate. (R)-5,6-Dihydrothymine + H2O <=> (R)-3-Ureidoisobutyrate (R03055, EC 3.5.2.2). Catalysed by dihydropyrimidinase: Smed_2983, Smed_2367.
6) (R)-3-Ureidoisobutyrate => (R)-3-Amino-2-methylpropanoate. (R)-3-Ureidoisobutyrate + H2O <=> (R)-3-Amino-2-methylpropanoate + CO2 + Ammonia (R04666, EC 3.5.1.6). Catalysed by beta-ureidopropionase / N-carbamoyl-L-amino-acid hydrolase: Smed_2366.

[Pyrimidine ribonucleotide biosynthesis, UMP => UDP/UTP,CDP/CTP (module M00052, complete in this genome)]
1) UMP <=> UDP. ATP + UMP <=> ADP + UDP (R00158, EC 2.7.4.22). Catalysed by uridylate kinase: Smed_1133.
2) UDP <=> UTP. ATP + UDP <=> ADP + UTP (R00156, EC 2.7.4.6). Catalysed by nucleoside-diphosphate kinase: Smed_0775.
3) UTP => CTP. ATP + UTP + Ammonia <=> ADP + Orthophosphate + CTP (R00571, EC 6.3.4.2). Catalysed by CTP synthase: Smed_1069. Alternatively: ATP + UTP + L-Glutamine + H2O <=> ADP + Orthophosphate + CTP + L-Glutamate (R00573, EC 6.3.4.2). Catalysed by CTP synthase: Smed_1069.
4) CTP <=> CDP. ATP + CDP <=> ADP + CTP (R00570, EC 2.7.4.6). Catalysed by nucleoside-diphosphate kinase: Smed_0775.

[De novo pyrimidine biosynthesis, glutamine (+ PRPP) => UMP (module M00051, partly present)]
1) L-Glutamine => Carbamoyl phosphate. 2 ATP + L-Glutamine + HCO3- + H2O <=> 2 ADP + Orthophosphate + L-Glutamate + Carbamoyl phosphate (R00575, EC 6.3.5.5). Catalysed by carbamoyl-phosphate synthase large subunit: Smed_4563, Smed_1257; carbamoyl-phosphate synthase small subunit: Smed_2229.
2) Carbamoyl phosphate => N-Carbamoyl-L-aspartate. Carbamoyl phosphate + L-Aspartate <=> Orthophosphate + N-Carbamoyl-L-aspartate (R01397, EC 2.1.3.2). Catalysed by aspartate carbamoyltransferase catalytic subunit: Smed_0936.
3) N-Carbamoyl-L-aspartate <=> (S)-Dihydroorotate. (S)-Dihydroorotate + H2O <=> N-Carbamoyl-L-aspartate (R01993, EC 3.5.2.3). Catalysed by dihydroorotase: Smed_0935, Smed_0106.
4) (S)-Dihydroorotate <=> Orotate. (S)-Dihydroorotate + Quinone <=> Orotate + Hydroquinone (R01868, EC 1.3.5.2). Catalysed by dihydroorotate dehydrogenase: Smed_0161.
5) Orotate + 5-Phospho-alpha-D-ribose 1-diphosphate <=> Orotidine 5'-phosphate. Orotidine 5'-phosphate + Diphosphate <=> Orotate + 5-Phospho-alpha-D-ribose 1-diphosphate (R01870, EC 2.4.2.10). Catalysed by orotate phosphoribosyltransferase: Smed_0107.
6) Orotidine 5'-phosphate => UMP. Orotidine 5'-phosphate <=> UMP + CO2 (R00965, EC 4.1.1.23). Catalysed by orotidine-5'-phosphate decarboxylase: Smed_3540.

[Pyrimidine deoxyribonucleotide biosynthesis, UDP => dTTP (module M00938, partly present)]
1) UDP => dUDP. dUDP + Thioredoxin disulfide + H2O <=> Thioredoxin + UDP (R02018, EC 1.17.4.1). Catalysed by ribonucleoside-diphosphate reductase alpha chain: Smed_1233.
2) dUDP <=> dUTP. ATP + dUDP <=> ADP + dUTP (R02331, EC 2.7.4.6). Catalysed by nucleoside-diphosphate kinase: Smed_0775.
3) dUTP => dUMP. dUTP + H2O <=> dUMP + Diphosphate (R02100, EC 3.6.1.23). Catalysed by dUTP diphosphatase: Smed_3554.
4) dUMP => dTMP. dUMP + 5,10-Methylenetetrahydrofolate <=> Dihydrofolate + dTMP (R02101, EC 2.1.1.45). Catalysed by thymidylate synthase: Smed_2021.
5) dTMP => dTDP. ATP + dTMP <=> ADP + dTDP (R02094, EC 2.7.4.9). Catalysed by dTMP kinase: Smed_1292.
6) dTDP <=> dTTP. ATP + dTDP <=> ADP + dTTP (R02093, EC 2.7.4.6). Catalysed by nucleoside-diphosphate kinase: Smed_0775.

[Deoxyribonucleotide biosynthesis, ADP/GDP/CDP/UDP => dATP/dGTP/dCTP/dUTP (module M00053, partly present)]
1) ADP => dADP. dADP + Thioredoxin disulfide + H2O <=> Thioredoxin + ADP (R02017, EC 1.17.4.1). Catalysed by ribonucleoside-diphosphate reductase alpha chain: Smed_1233.
2) dADP => dATP. ATP + dADP <=> ADP + dATP (R01137, EC 2.7.4.6). Catalysed by nucleoside-diphosphate kinase: Smed_0775.
3) New starting compound: GDP => dGDP. dGDP + Thioredoxin disulfide + H2O <=> GDP + Thioredoxin (R02019, EC 1.17.4.1). Catalysed by ribonucleoside-diphosphate reductase alpha chain: Smed_1233.
4) dGDP => dGTP. ATP + dGDP <=> ADP + dGTP (R01857, EC 2.7.4.6). Catalysed by nucleoside-diphosphate kinase: Smed_0775.
5) New starting compound: CDP => dCDP. dCDP + Thioredoxin disulfide + H2O <=> Thioredoxin + CDP (R02024, EC 1.17.4.1). Catalysed by ribonucleoside-diphosphate reductase alpha chain: Smed_1233.
6) dCDP <=> dCTP. ATP + dCDP <=> ADP + dCTP (R02326, EC 2.7.4.6). Catalysed by nucleoside-diphosphate kinase: Smed_0775.
7) New starting compound: UDP => dUDP. Reaction R02018 (Smed_1233), as in step 1 of module M00938.
8) dUDP <=> dUTP. Reaction R02331 (Smed_0775), as in step 2 of module M00938.

[Further reactions]
  (Z)-3-Ureidoacrylate peracid => (Z)-3-Peroxyaminoacrylate. (Z)-3-Ureidoacrylate peracid + H2O <=> (Z)-3-Peroxyaminoacrylate + Carbamate (R09947, EC 3.5.1.110). Catalysed by ureidoacrylate peracid hydrolase: Smed_3660, Smed_5346.
  Uracil => UMP. UMP + Diphosphate <=> Uracil + 5-Phospho-alpha-D-ribose 1-diphosphate (R00966, EC 2.4.2.9). Catalysed by uracil phosphoribosyltransferase: Smed_3343.
  UMP => Uridine. UMP + H2O <=> Uridine + Orthophosphate (R00963, EC 3.1.3.5). Catalysed by 5'/3'-nucleotidase: Smed_1168; 5'-nucleotidase / UDP-sugar diphosphatase: Smed_2690.
  Uracil <=> Pseudouridine 5'-phosphate. Uracil + D-Ribose 5-phosphate <=> Pseudouridine 5'-phosphate + H2O (R01055, EC 4.2.1.70). Catalysed by pseudouridylate synthase: Smed_1524.
  dUMP => dUDP. ATP + dUMP <=> ADP + dUDP (R02098, EC 2.7.4.9). Catalysed by dTMP kinase: Smed_1292.
  dUMP => Deoxyuridine. dUMP + H2O <=> Deoxyuridine + Orthophosphate (R02102, EC 3.1.3.5, 3.1.3.89). Catalysed by 5'/3'-nucleotidase: Smed_1168; 5'-nucleotidase: Smed_0705; 5'-nucleotidase / UDP-sugar diphosphatase: Smed_2690.
  Deoxyuridine <=> Uracil. Deoxyuridine + Orthophosphate <=> Uracil + 2-Deoxy-D-ribose 1-phosphate (R02484, EC 2.4.2.4). Catalysed by thymidine phosphorylase: Smed_3342.
  dTMP => Thymidine. dTMP + H2O <=> Thymidine + Orthophosphate (R01569, EC 3.1.3.5, 3.1.3.89). Catalysed by 5'/3'-nucleotidase: Smed_1168; 5'-nucleotidase: Smed_0705; 5'-nucleotidase / UDP-sugar diphosphatase: Smed_2690.
  Thymidine <=> Thymine + 2-Deoxy-D-ribose 1-phosphate. Thymidine + Orthophosphate <=> Thymine + 2-Deoxy-D-ribose 1-phosphate (R01570, EC 2.4.2.4). Catalysed by thymidine phosphorylase: Smed_3342.
  dTTP => dTMP. dTTP + H2O <=> dTMP + Diphosphate (R11323, EC 3.6.1.9, 3.6.1.-). Catalysed by nucleoside triphosphate diphosphatase: Smed_1097; nucleoside triphosphate pyrophosphatase: Smed_0212, Smed_3210.
  Ureidoacrylate => Aminoacrylate + Carbamate. Ureidoacrylate + H2O <=> Aminoacrylate + Carbamate (R09980, EC 3.5.1.110). Catalysed by ureidoacrylate peracid hydrolase: Smed_3660, Smed_5346.
  UTP => UMP. UTP + H2O <=> UMP + Diphosphate (R00662, EC 3.6.1.9, 3.6.1.-). Catalysed by nucleoside triphosphate diphosphatase: Smed_1097; nucleoside triphosphate pyrophosphatase: Smed_0212, Smed_3210.
  CTP => CMP. CTP + H2O <=> CMP + Diphosphate (R00515, EC 3.6.1.9, 3.6.1.-). Catalysed by nucleoside triphosphate diphosphatase: Smed_1097; nucleoside triphosphate pyrophosphatase: Smed_0212, Smed_3210.
  Cytosine => Uracil. Cytosine + H2O <=> Uracil + Ammonia (R00974, EC 3.5.4.1). Catalysed by cytosine/creatinine deaminase: Smed_5333, Smed_4007.
  CMP => Cytidine. CMP + H2O <=> Cytidine + Orthophosphate (R00511, EC 3.1.3.5). Catalysed by 5'/3'-nucleotidase: Smed_1168; 5'-nucleotidase / UDP-sugar diphosphatase: Smed_2690.
  CMP <=> CDP. ATP + CMP <=> ADP + CDP (R00512, EC 2.7.4.25). Catalysed by CMP/dCMP kinase: Smed_3457.
  dCMP => Deoxycytidine. dCMP + H2O <=> Deoxycytidine + Orthophosphate (R01664, EC 3.1.3.5, 3.1.3.89). Catalysed by 5'/3'-nucleotidase: Smed_1168; 5'-nucleotidase: Smed_0705; 5'-nucleotidase / UDP-sugar diphosphatase: Smed_2690.
  dCMP <=> dCDP. ATP + dCMP <=> ADP + dCDP (R01665, EC 2.7.4.25). Catalysed by CMP/dCMP kinase: Smed_3457.
  2'-Deoxy-5-hydroxymethylcytidine-5'-diphosphate => 2'-Deoxy-5-hydroxymethylcytidine-5'-triphosphate. 2'-Deoxy-5-hydroxymethylcytidine-5'-diphosphate + ATP <=> 2'-Deoxy-5-hydroxymethylcytidine-5'-triphosphate + ADP (R00139, EC 2.7.4.6). Catalysed by nucleoside-diphosphate kinase: Smed_0775.
  Deoxycytidine => Deoxyuridine. Deoxycytidine + H2O <=> Deoxyuridine + Ammonia (R02485, EC 3.5.4.5). Catalysed by cytidine deaminase: Smed_3340.
  dCTP => dUTP. dCTP + H2O <=> dUTP + Ammonia (R02325, EC 3.5.4.13). Catalysed by dCTP deaminase: Smed_0134.
  Cytidine => Uridine. Cytidine + H2O <=> Uridine + Ammonia (R01878, EC 3.5.4.5). Catalysed by cytidine deaminase: Smed_3340.
  5-Methylcytosine => Thymine. 5-Methylcytosine + H2O <=> Thymine + Ammonia (R01411, EC 3.5.4.1). Catalysed by cytosine/creatinine deaminase: Smed_5333, Smed_4007.
  2',3'-Cyclic UMP => 3'-UMP. 2',3'-Cyclic UMP + H2O <=> 3'-UMP (R03538, EC 3.1.4.16). Catalysed by 2',3'-cyclic-nucleotide 2'-phosphodiesterase: Smed_2645.
  3'-UMP => Uridine. 3'-UMP + H2O <=> Uridine + Orthophosphate (R01877, EC 3.1.3.6). Catalysed by 5'/3'-nucleotidase: Smed_1168.
  2',3'-Cyclic CMP => 3'-CMP. 2',3'-Cyclic CMP + H2O <=> 3'-CMP (R03929, EC 3.1.4.16). Catalysed by 2',3'-cyclic-nucleotide 2'-phosphodiesterase: Smed_2645.
  3'-CMP => Cytidine. 3'-CMP + H2O <=> Cytidine + Orthophosphate (R02370, EC 3.1.3.6). Catalysed by 5'/3'-nucleotidase: Smed_1168.

[Compounds on the reference map, across all species]
UDP; DNA; RNA; CMP; CTP; L-Glutamine; UTP; Urea; beta-Alanine; UMP; Uracil; CDP; 5-Phospho-alpha-D-ribose 1-diphosphate; Carbamoyl phosphate; Thymine; Thymidine; 3-Oxopropanoate; dCMP; Orotate; Uridine; (S)-Dihydroorotate; dTDP; dTMP; dUMP; Cytosine; Malonate; 5,6-Dihydrouracil; N-Carbamoyl-L-aspartate; dCTP; dTTP; dUTP; Cytidine; Deoxyuridine; 2-Deoxy-D-ribose 1-phosphate; dCDP; Barbiturate; Deoxycytidine; 3',5'-Cyclic CMP; 3-Hydroxypropanoate; Orotidine 5'-phosphate; Pseudouridine 5'-phosphate; (R)-3-Amino-2-methylpropanoate; dUDP; 3'-UMP; Carbamate; Pseudouridine; Methylmalonate; 2',3'-Cyclic CMP; 2',3'-Cyclic UMP; 5-Methylcytosine; 3-Ureidopropionate; 5-Hydroxymethyldeoxycytidylate; 5-Methylbarbiturate; 3'-CMP; P1,P4-Bis(5'-uridyl) tetraphosphate; 2'-Deoxy-5-hydroxymethylcytidine-5'-diphosphate; 2'-Deoxy-5-hydroxymethylcytidine-5'-triphosphate; 3-Oxo-3-ureidopropanoate; (Z)-3-Ureidoacrylate peracid; (Z)-3-Peroxyaminoacrylate; Aminoacrylate; Ureidoacrylate; 3-Oxo-3-ureidoisobutyrate; (R)-5,6-Dihydrothymine; (R)-3-Ureidoisobutyrate; 3',5'-Cyclic UMP

[Modules complete in this genome]
  Pyrimidine degradation, uracil => beta-alanine, thymine => 3-aminoisobutanoate (M00046)
  Pyrimidine ribonucleotide biosynthesis, UMP => UDP/UTP,CDP/CTP (M00052)

[Related pathways]
  Pentose phosphate pathway; Arginine biosynthesis; Alanine, aspartate and glutamate metabolism; Valine, leucine and isoleucine degradation; beta-Alanine metabolism
